Peptidoglycan biosynthesis in Garciella nitratireducens DSM 15102

Class: Cell wall biogenesis. Proteins placed by automatic annotation (unreviewed entries).

Member: D-alanine--D-alanine ligase (EC 6.3.2.4). Genes: ddl (SAMN02745973_01324, A0A1T4MGS0)
  2 D-alanine + ATP = D-alanyl-D-alanine + ADP + phosphate + H(+) [RHEA:11224]
Member: UDP-N-acetylmuramate dehydrogenase (EC 1.3.1.98). Genes: murB (SAMN02745973_01779, A0A1T4NRA2)
  UDP-N-acetyl-alpha-D-muramate + NADP(+) = UDP-N-acetyl-3-O-(1-carboxyvinyl)-alpha-D-glucosamine + NADPH + H(+) [RHEA:12248]
Member: glutamate racemase (EC 5.1.1.3). Genes: murI (SAMN02745973_01474, A0A1T4MVP1)
  L-glutamate = D-glutamate [RHEA:12813]
Member: UDP-N-acetylmuramoyl-L-alanine--D-glutamate ligase (EC 6.3.2.9). Genes: murD (SAMN02745973_00077, A0A1T4JTC3)
  UDP-N-acetyl-alpha-D-muramoyl-L-alanine + D-glutamate + ATP = UDP-N-acetyl-alpha-D-muramoyl-L-alanyl-D-glutamate + ADP + phosphate + H(+) [RHEA:16429]
Member: UDP-N-acetylglucosamine 1-carboxyvinyltransferase (EC 2.5.1.7). Genes: murA (SAMN02745973_00079, A0A1T4JT70), murA (SAMN02745973_01212, A0A1T4M761), murA (SAMN02745973_01374, A0A1T4MLL2)
  phosphoenolpyruvate + UDP-N-acetyl-alpha-D-glucosamine = UDP-N-acetyl-3-O-(1-carboxyvinyl)-alpha-D-glucosamine + phosphate [RHEA:18681]
Member: UDP-N-acetylmuramate--L-alanine ligase (EC 6.3.2.8). Genes: murC (SAMN02745973_00821, A0A1T4L479)
  UDP-N-acetyl-alpha-D-muramate + L-alanine + ATP = UDP-N-acetyl-alpha-D-muramoyl-L-alanine + ADP + phosphate + H(+) [RHEA:23372]
Member: UDP-N-acetylmuramoyl-L-alanyl-D-glutamate--2,6-diaminopimelate ligase (EC 6.3.2.13). Genes: murE (SAMN02745973_01224, A0A1T4M8A8)
  UDP-N-acetyl-alpha-D-muramoyl-L-alanyl-D-glutamate + meso-2,6-diaminopimelate + ATP = UDP-N-acetyl-alpha-D-muramoyl-L-alanyl-gamma-D-glutamyl-meso-2,6-diaminopimelate + ADP + phosphate + H(+) [RHEA:23676]
Member: peptidoglycan glycosyltransferase (EC 2.4.99.28). Genes: SAMN02745973_00292 (A0A1T4K1Y2), rodA (SAMN02745973_00429, A0A1T4K940), SAMN02745973_00648 (A0A1T4KQ32), SAMN02745973_00665 (A0A1T4KR63), SAMN02745973_02157 (A0A1T4PN28)
  [GlcNAc-(1->4)-Mur2Ac(oyl-L-Ala-gamma-D-Glu-L-Lys-D-Ala-D-Ala)](n)-di-trans,octa-cis-undecaprenyl diphosphate + beta-D-GlcNAc-(1->4)-Mur2Ac(oyl-L-Ala-gamma-D-Glu-L-Lys-D-Ala-D-Ala)-di-trans,octa-cis-undecaprenyl diphosphate = [GlcNAc-(1->4)-Mur2Ac(oyl-L-Ala-gamma-D-Glu-L-Lys-D-Ala-D-Ala)](n+1)-di-trans,octa-cis-undecaprenyl diphosphate + di-trans,octa-cis-undecaprenyl diphosphate + H(+) [RHEA:23708]
Member: UDP-N-acetylmuramoyl-tripeptide--D-alanyl-D-alanine ligase (EC 6.3.2.10). Genes: murF (SAMN02745973_00075, A0A1T4JTA4)
  D-alanyl-D-alanine + UDP-N-acetyl-alpha-D-muramoyl-L-alanyl-gamma-D-glutamyl-meso-2,6-diaminopimelate + ATP = UDP-N-acetyl-alpha-D-muramoyl-L-alanyl-gamma-D-glutamyl-meso-2,6-diaminopimeloyl-D-alanyl-D-alanine + ADP + phosphate + H(+) [RHEA:28374]
Member: phospho-N-acetylmuramoyl-pentapeptide-transferase (EC 2.7.8.13). Genes: mraY (SAMN02745973_00076, A0A1T4JTB4)
  UDP-N-acetyl-alpha-D-muramoyl-L-alanyl-gamma-D-glutamyl-meso-2,6-diaminopimeloyl-D-alanyl-D-alanine + di-trans,octa-cis-undecaprenyl phosphate = di-trans,octa-cis-undecaprenyl diphospho-N-acetyl-alpha-D-muramoyl-L-alanyl-D-glutamyl-meso-2,6-diaminopimeloyl-D-alanyl-D-alanine + UMP [RHEA:28386]
Member: undecaprenyldiphospho-muramoylpentapeptide beta-N-acetylglucosaminyltransferase (EC 2.4.1.227). Genes: murG (SAMN02745973_00212, A0A1T4JZ06)
  di-trans,octa-cis-undecaprenyl diphospho-N-acetyl-alpha-D-muramoyl-L-alanyl-D-glutamyl-meso-2,6-diaminopimeloyl-D-alanyl-D-alanine + UDP-N-acetyl-alpha-D-glucosamine = di-trans,octa-cis-undecaprenyl diphospho-[N-acetyl-alpha-D-glucosaminyl-(1->4)]-N-acetyl-alpha-D-muramoyl-L-alanyl-D-glutamyl-meso-2,6-diaminopimeloyl-D-alanyl-D-alanine + UDP + H(+) [RHEA:31227]
Other members. Genes: SAMN02745973_00052 (A0A1T4JSK2), SAMN02745973_00098 (A0A1T4JUA8), SAMN02745973_00106 (A0A1T4JUQ3), SAMN02745973_00701 (A0A1T4KT65), SAMN02745973_00960 (A0A1T4LHA3), SAMN02745973_01521 (A0A1T4N241), murJ (SAMN02745973_01982, A0A1T4PA26)
